A KEGG organism pathway
Organism: Natronorubrum bangense (Prokaryotes > Archaea > Methanobacteriota > Natronorubrum)
Projected from a reference pathway through KEGG orthologs, so not all of it need apply to this organism.

Reactions:
  1D-myo-Inositol 3-phosphate => myo-Inositol. 1D-myo-Inositol 3-phosphate + H2O <=> myo-Inositol + Orthophosphate (R01187, EC 3.1.3.25). Catalysed by myo-inositol-1(or 4)-monophosphatase: DV706_16535, DV706_00735, DV706_15295.
  Inositol 1-phosphate => myo-Inositol. Inositol 1-phosphate + H2O <=> myo-Inositol + Orthophosphate (R01185, EC 3.1.3.25). Catalysed by myo-inositol-1(or 4)-monophosphatase: DV706_16535, DV706_00735, DV706_15295.
  myo-Inositol <=> 2,4,6/3,5-Pentahydroxycyclohexanone. myo-Inositol + NAD+ <=> 2,4,6/3,5-Pentahydroxycyclohexanone + NADH + H+ (R01183, EC 1.1.1.18). Catalysed by myo-inositol 2-dehydrogenase / D-chiro-inositol 1-dehydrogenase: DV706_19895.
  3-Oxopropanoate => Acetyl-CoA. 3-Oxopropanoate + CoA + NAD+ <=> Acetyl-CoA + CO2 + NADH + H+ (R00705, EC 1.2.1.18, 1.2.1.27). Catalysed by malonate-semialdehyde dehydrogenase (acetylating) / methylmalonate-semialdehyde dehydrogenase: mmsA (DV706_21475).
  3-Oxopropanoate => Acetyl-CoA. 3-Oxopropanoate + CoA + NADP+ <=> Acetyl-CoA + CO2 + NADPH + H+ (R00706, EC 1.2.1.18). Catalysed by malonate-semialdehyde dehydrogenase (acetylating) / methylmalonate-semialdehyde dehydrogenase: mmsA.
  Glycerone phosphate => D-Glyceraldehyde 3-phosphate. D-Glyceraldehyde 3-phosphate <=> Glycerone phosphate (R01015, EC 5.3.1.1). Catalysed by triosephosphate isomerase (TIM): tpiA (DV706_14465), DV706_09370.
  myo-Inositol 4-phosphate => myo-Inositol. myo-Inositol 4-phosphate + H2O <=> myo-Inositol + Orthophosphate (R01186, EC 3.1.3.25). Catalysed by myo-inositol-1(or 4)-monophosphatase: DV706_16535, DV706_00735, DV706_15295.
  1D-chiro-Inositol <=> 1-Keto-D-chiro-inositol. 1D-chiro-Inositol + NAD+ <=> 1-Keto-D-chiro-inositol + NADH + H+ (R09951, EC 1.1.1.369). Catalysed by myo-inositol 2-dehydrogenase / D-chiro-inositol 1-dehydrogenase: DV706_19895.

The pathway described above: Inositol phosphate metabolism - Natronorubrum bangense
KEGG pathway nbg00562
Class: Metabolism > Carbohydrate metabolism
